Glycerolipid metabolism - Rhodobacter xanthinilyticus
KEGG pathway rhp00561
Organism: Rhodobacter xanthinilyticus (Prokaryotes > Bacteria > Alphaproteobacteria > Rhodobacter)
The steps and any description are KEGG's general ones. This genome's genes are matched to them by orthology.
Class: Metabolism > Lipid metabolism

[Reactions]
  1-Acyl-sn-glycerol 3-phosphate => Phosphatidate. Phosphatidate + CoA <=> 1-Acyl-sn-glycerol 3-phosphate + Acyl-CoA (R02241, EC 2.3.1.51). Catalysed by 1-acyl-sn-glycerol-3-phosphate acyltransferase: LPB142_02965.
  Glycerol => sn-Glycerol 3-phosphate. ATP + Glycerol <=> ADP + sn-Glycerol 3-phosphate (R00847, EC 2.7.1.30). Catalysed by glycerol kinase: LPB142_00510, LPB142_17365.
  Acyl phosphate + sn-Glycerol 3-phosphate => 1-Acyl-sn-glycerol 3-phosphate. Acyl phosphate + sn-Glycerol 3-phosphate <=> 1-Acyl-sn-glycerol 3-phosphate + Orthophosphate (R12241, EC 2.3.1.275). Catalysed by acyl phosphate:glycerol-3-phosphate acyltransferase: LPB142_02760.
  1,2-Diacyl-sn-glycerol => Phosphatidate. ATP + 1,2-Diacyl-sn-glycerol <=> ADP + Phosphatidate (R02240, EC 2.7.1.107). Catalysed by diacylglycerol kinase (ATP): LPB142_13390.
  D-Glyceraldehyde <=> D-Glycerate. D-Glyceraldehyde + NAD+ + H2O <=> D-Glycerate + NADH + H+ (R01752, EC 1.2.1.3). Catalysed by aldehyde dehydrogenase (NAD+): LPB142_02080, LPB142_03540, LPB142_07230, LPB142_07835.
  D-Glycerate => 2-Phospho-D-glycerate. D-Glycerate + ATP <=> 2-Phospho-D-glycerate + ADP (R08572, EC 2.7.1.165). Catalysed by glycerate 2-kinase: LPB142_11645.
  Acyl-[acyl-carrier protein] => Acyl phosphate. Acyl-[acyl-carrier protein] + Orthophosphate <=> Acyl phosphate + Acyl-carrier protein (R12240, EC 2.3.1.274). Catalysed by phosphate acyltransferase: LPB142_10750.

[Other genes on the map]
  LPB142_07725: ceramide glucosyltransferase [K29114; EC 2.4.1.-]

[Compounds on the reference map, across all species]
UDP-glucose; Acyl-CoA; sn-Glycerol 3-phosphate; D-Glucose 1-phosphate; Glycerone phosphate; Glycerol; Fatty acid; Acyl-[acyl-carrier protein]; Glycerone; 3-Phospho-D-glycerate; D-Glycerate; Phosphatidate; Triacylglycerol; D-Glyceraldehyde; 2-Phospho-D-glycerate; 1,2-Diacyl-sn-glycerol; 1-Acyl-sn-glycerol 3-phosphate; 3-Hydroxypropanal; 1-Acylglycerol; Acyl phosphate; Propane-1,3-diol; 1,2-Diacyl-3-beta-D-galactosyl-sn-glycerol; 3-D-Glucosyl-1,2-diacylglycerol; 2-Acyl-3-O-(beta-D-galactosyl)-sn-glycerol; 1,2-Diacyl-3-[3-(alpha-D-N-acetylneuraminyl)-beta-D-galactosyl]-sn-glycerol; 3-beta-D-Galactosyl-sn-glycerol; Digalactosyl-diacylglycerol; Acyl1-monogalactosyl-diacylglycerol; Diglucosyldiacylglycerol; Glycerophosphoglycoglycerolipid; Lipoteichoic acid; 1,2-Diacyl-3-alpha-D-glucosyl-sn-glycerol; alpha-Kojibiosyldiacylglycerol; UDP-6-sulfoquinovose; Sulfoquinovosyldiacylglycerol; Glycerophosphoglycoglycerolipid; Lipoteichoic acid; 1,2-Diacyl-3-O-[beta-D-galactosyl-(1->6)-beta-D-galactosyl]-sn-glycerol

[Related pathways]
  Glycolysis / Gluconeogenesis; Fatty acid degradation; Glycerophospholipid metabolism
